# RNA processing > RNA modification > tRNA methylation > tRNA guanosine-methyltransferase (TRM5)

Organism: Acer truncatum
Source: MapMan bin assignment (PLAZA 5.0)

Genes assigned to this bin (2):
- Atru.chr2.2940
- Atru.chr7.1294

Identifier: 16.5.7.10
Parent bin: RNA processing > RNA modification > tRNA methylation
